# ABC transporters - Pieris brassicae (large cabbage white)
KEGG pathway pbx02010
Organism: Pieris brassicae (large cabbage white) (Eukaryotes > Animals > Insects > Lepidoptera)
Projected from a reference pathway through KEGG orthologs, so not all of it need apply to this organism.
Class: Environmental Information Processing > Membrane transport

## Genes
Abca3 (123714934): phospholipid-transporting ATPase ABCA1 [K05643]
123716721: retinal-specific phospholipid-transporting ATPase ABCA4-like [K05643]
123713820: cholesterol transporter ABCA5-like isoform X1 [K05648]
123716419: mitochondrial potassium channel ATP-binding subunit isoform X1 [K05655]
123715009: ATP-binding cassette sub-family B member 10, mitochondrial [K05657]
123709274: ATP-dependent translocase ABCB1-like [K05658; EC 7.6.2.2]
123709508: ATP-dependent translocase ABCB1-like [K05658; EC 7.6.2.2]
123710191: multidrug resistance protein homolog 49-like isoform X1 [K05658; EC 7.6.2.2]
123716962: multidrug resistance protein homolog 49-like isoform X1 [K05658; EC 7.6.2.2]
123718981: multidrug resistance protein homolog 49-like [K05658; EC 7.6.2.2]
Hmt-1 (123710452): ATP-binding cassette sub-family B member 6 [K05661]
ABCB7 (123714175): iron-sulfur clusters transporter ABCB7, mitochondrial isoform X1 [K05662]
MRP (123720098): multidrug resistance-associated protein 1 isoform X1 [K05665; EC 7.6.2.3]
123717280: probable multidrug resistance-associated protein lethal(2)03659 [K05673]
123717555: probable multidrug resistance-associated protein lethal(2)03659 [K05673]
123717675: ATP-binding cassette subfamily C member 4-like isoform X1 [K05673]
123717902: ATP-binding cassette sub-family C member 4-like isoform X1 [K05673]
123717909: probable multidrug resistance-associated protein lethal(2)03659 isoform X1 [K05673]
123717913: ATP-binding cassette subfamily C member 4-like [K05673]
123717917: ATP-binding cassette sub-family C member 4-like [K05673]
123720093: ABC transporter C family member 13 [K05674]
ABCD (123711107): ATP-binding cassette sub-family D member [K05676; EC 7.6.2.4]
Pmp70 (123714230): ATP-binding cassette sub-family D member 3 [K05677; EC 7.6.2.4]
Atet (123706581): ATP-binding cassette sub-family G member 1 isoform X1 [K05679]
123709257: ATP-binding cassette subfamily G member 4 [K05679]
123717345: ATP-binding cassette subfamily G member 4-like isoform X1 [K05679]
123717516: ATP-binding cassette sub-family G member 1 [K05679]
123718648: ATP-binding cassette subfamily G member 4-like isoform X1 [K05679]
123718894: ATP-binding cassette sub-family G member 1-like [K05679]
123719970: ATP-binding cassette sub-family G member 1-like [K05679]
123718443: ATP-binding cassette subfamily G member 4 [K05680]
123714372: ATP-binding cassette sub-family G member 5 [K05683]
123714054: ATP-binding cassette sub-family G member 8 [K05684]
